EIF5A hypusination in Coniosporium apollinis CBS 100218

Class: Protein modification. Proteins placed by automatic annotation (unreviewed entries).

Member: deoxyhypusine monooxygenase (EC 1.14.99.29). Genes: LIA1 (W97_00355, R7YH80)
  [eIF5A protein]-deoxyhypusine + AH2 + O2 = [eIF5A protein]-hypusine + A + H2O [RHEA:14101]
